# RNA degradation - Lutibacter profundi
KEGG pathway lut03018
Organism: Lutibacter profundi (Prokaryotes > Bacteria > Bacteroidota > Lutibacter)
Projected from a reference pathway through KEGG orthologs, so not all of it need apply to this organism.
Class: Genetic Information Processing > Folding, sorting and degradation

## Genes
eno (Lupro_04940): enolase [K01689; EC 4.2.1.11]
Lupro_11170: polyribonucleotide nucleotidyltransferase [K00962; EC 2.7.7.8]
Lupro_06555: DEAD/DEAH box helicase [K11927; EC 5.6.2.7]
Lupro_07855: DEAD/DEAH box helicase [K11927; EC 5.6.2.7]
Lupro_07895: RNA helicase [K11927; EC 5.6.2.7]
Lupro_08540: ribonuclease R [K12573; EC 3.1.13.1]
Lupro_03305: DEAD/DEAH box helicase [K05592; EC 5.6.2.7]
Lupro_00885: hypothetical protein [K03654; EC 5.6.2.4]
Lupro_02170: ATP-dependent DNA helicase RecQ [K03654; EC 5.6.2.4]
Lupro_11690: ATP-dependent DNA helicase RecQ [K03654; EC 5.6.2.4]
Lupro_05590: transcription termination factor Rho [K03628]
Lupro_01340: ribonuclease Y [K18682; EC 3.1.-.-]
Lupro_12240: 6-phosphofructokinase [K00850; EC 2.7.1.11]
Lupro_12660: 6-phosphofructokinase [K00850; EC 2.7.1.11]
Lupro_04540: molecular chaperone DnaK [K04043]
groEL (Lupro_11310): molecular chaperone GroEL [K04077; EC 5.6.1.7]
Lupro_03955: tRNA nucleotidyltransferase [K00974; EC 2.7.7.72, 3.1.3.-, 3.1.4.-]
